Circadian rhythm - plant - Triticum aestivum (bread wheat)
KEGG pathway taes04712
Organism: Triticum aestivum (bread wheat) (Eukaryotes > Plants > Monocots > Grass family)
Projected from a reference pathway through KEGG orthologs, so not all of it need apply to this organism.
Class: Organismal Systems > Environmental adaptation

The circadian system is an endogenous rhythm with the period of about 24 hours to provide temporal organization of biological activity. In Arabidopsis the circadian oscillator at the core of this system is composed of the interlocked feedback loop formed by the major transcriptional factors CCA1 (circadian clock associated), LHY (late elongated hypocotyl) and TOC1 (timing of cab), a pseudo response regulator (PRR). The morning-expressed CCA1/LHY Myb transcription factors suppress TOC1 expression by binding to its promoter. Moreover, CCA1/LHY activates the expression of PRR7/9 in the morning and then PRR7/9 repress the transcription of CCA1/LHY during the rest of the day. By contrast, the evening-expressed TOC1 activates the expression of CCA1/LHY.

## Interactions and regulation (reference wiring, genes placed by orthology)
Key: -> activation, -| inhibition, => induced expression, =| repressed expression, --- binding, -+- dissociation, ..> indirect effect, -/- lost interaction, ... state change.
100137004 [PHYB]/123092340 [PHYB]/123097663 [PHYB] ... 100137004 [PHYB]/123092340 [PHYB]/123097663 [PHYB]
the complex of 100137004 [PHYB]/123092340 [PHYB]/123097663 [PHYB] + 123110986 [PIF3]/123180361 [PIF3]/123190549 [PIF3] => 123167076 [LHY]
123167076 [LHY] =| 123127760 [TOC1]/123137489 [TOC1]/123144843 [TOC1]
123110986 [PIF3]/123180361 [PIF3]/123190549 [PIF3] --- 100137004 [PHYB]/123092340 [PHYB]/123097663 [PHYB]
123043495 [PRR7] group (123043495 [PRR7], 123043497 [PRR7], 123051362 [PRR7], 123085525 [PRR7], 123092509 [PRR7], 123097824 [PRR7]) =| 123167076 [LHY]
100873142 [PHYA] ... 100873142 [PHYA]
123110986 [PIF3]/123180361 [PIF3]/123190549 [PIF3] --- 100873142 [PHYA]
100136971 [CRY1] group (100136971 [CRY1], 123045624 [CRY1], 123053473 [CRY1], 123127529 [CRY1], 123144624 [CRY1], 123189391 [CRY1]) -| 123147298 [SPA1_2]/123183200 [SPA1_2]
123147298 [SPA1_2]/123183200 [SPA1_2] -| 123060540 [HY5] group (123060540 [HY5], 123127245 [HY5], 123136934 [HY5], 123162655 [HY5], 123163826 [HY5]) (ubiquitination)
123143828 [ZTL] -| 123127760 [TOC1]/123137489 [TOC1]/123144843 [TOC1] (ubiquitination)

## Genes
100037528: chalcone synthase [K00660; EC 2.3.1.74]
123040104: chalcone synthase [K00660; EC 2.3.1.74]
123047221: chalcone synthase [K00660; EC 2.3.1.74]
123047543: chalcone synthase [K00660; EC 2.3.1.74]
123048273: chalcone synthase [K00660; EC 2.3.1.74]
123049880: chalcone synthase [K00660; EC 2.3.1.74]
123051067: chalcone synthase [K00660; EC 2.3.1.74]
123051070: chalcone synthase [K00660; EC 2.3.1.74]
123055015: chalcone synthase [K00660; EC 2.3.1.74]
123071871: chalcone synthase [K00660; EC 2.3.1.74]
123073525: chalcone synthase [K00660; EC 2.3.1.74]
123085598: chalcone synthase [K00660; EC 2.3.1.74]
123104431: chalcone synthase [K00660; EC 2.3.1.74]
123104441: chalcone synthase [K00660; EC 2.3.1.74]
123104448: chalcone synthase [K00660; EC 2.3.1.74]
123104457: chalcone synthase [K00660; EC 2.3.1.74]
123104466: chalcone synthase [K00660; EC 2.3.1.74]
123104469: chalcone synthase [K00660; EC 2.3.1.74]
123104502: chalcone synthase [K00660; EC 2.3.1.74]
123123470: chalcone synthase [K00660; EC 2.3.1.74]
123123471: chalcone synthase [K00660; EC 2.3.1.74]
123157050: chalcone synthase [K00660; EC 2.3.1.74]
123159113: chalcone synthase [K00660; EC 2.3.1.74]
123159780: chalcone synthase [K00660; EC 2.3.1.74]
123163641: chalcone synthase [K00660; EC 2.3.1.74]
123179972: chalcone synthase [K00660; EC 2.3.1.74]
123179973: chalcone synthase [K00660; EC 2.3.1.74]
123184282: chalcone synthase [K00660; EC 2.3.1.74]
123186969: chalcone synthase [K00660; EC 2.3.1.74]
123186993: chalcone synthase [K00660; EC 2.3.1.74]
123187050: chalcone synthase [K00660; EC 2.3.1.74]
123190869: chalcone synthase [K00660; EC 2.3.1.74]
543104: chalcone synthase [K00660; EC 2.3.1.74]
123045091: casein kinase II subunit alpha-2-like isoform X1 [K03097; EC 2.7.11.1]
123052927: casein kinase II subunit alpha-2 isoform X1 [K03097; EC 2.7.11.1]
123085018: casein kinase II subunit alpha-2-like [K03097; EC 2.7.11.1]
123093046: casein kinase II subunit alpha-2-like isoform X1 [K03097; EC 2.7.11.1]
123098329: casein kinase II subunit alpha-2-like [K03097; EC 2.7.11.1]
123105115: casein kinase II subunit alpha-2-like [K03097; EC 2.7.11.1]
123105124: casein kinase II subunit alpha-2-like [K03097; EC 2.7.11.1]
123113407: casein kinase II subunit alpha-2-like [K03097; EC 2.7.11.1]
123113415: casein kinase II subunit alpha-2-like [K03097; EC 2.7.11.1]
123122925: casein kinase II subunit alpha-2-like [K03097; EC 2.7.11.1]
123122932: casein kinase II subunit alpha-2-like [K03097; EC 2.7.11.1]
542789: casein kinase II subunit alpha-2 isoform X1 [K03097; EC 2.7.11.1]
123046191: casein kinase II subunit beta-1-like [K03115]
123052124: putative casein kinase II subunit beta-4 [K03115]
123052750: putative casein kinase II subunit beta-4 [K03115]
123054069: casein kinase II subunit beta-1-like [K03115]
123093986: putative casein kinase II subunit beta-4 isoform X1 [K03115]
123099180: putative casein kinase II subunit beta-4 [K03115]
123106147: putative casein kinase II subunit beta-4 [K03115]
123128199: putative casein kinase II subunit beta-4 [K03115]
123172147: putative casein kinase II subunit beta-4 [K03115]
123181651: putative casein kinase II subunit beta-4 [K03115]
123188649: putative casein kinase II subunit beta-4 isoform X1 [K03115]
123189958: casein kinase II subunit beta-1-like isoform X1 [K03115]
123143828: putative adagio-like protein 2 [K12115]
100127072: adagio-like protein 3 [K12116]
100136971: cryptochrome 1 [K12118]
123045624: cryptochrome 1 [K12118]
123053473: cryptochrome 1 [K12118]
123127529: cryptochrome 1 [K12118]
123144624: cryptochrome 1 [K12118]
123189391: cryptochrome 1 [K12118]
100873142: phytochrome A type 3 [K12120]
100137004: phytochrome B [K12121]
123092340: phytochrome B [K12121]
123097663: phytochrome B [K12121]
123110986: phytochrome-interacting factor 3 [K12126]
123180361: phytochrome-interacting factor 3 [K12126]
123190549: phytochrome-interacting factor 3 [K12126]
123127760: pseudo-response regulator 1 [K12127]
123137489: pseudo-response regulator 1 [K12127]
123144843: pseudo-response regulator 1 [K12127]
123043495: pseudo-response regulator 7 [K12129]
123043497: pseudo-response regulator 7 [K12129]
123051362: pseudo-response regulator 7 [K12129]
123085525: pseudo-response regulator 7 [K12129]
123092509: pseudo-response regulator 7 [K12129]
123097824: pseudo-response regulator 7 [K12129]
123167076: protein LHY-like isoform X1 [K12133]
123056583: protein FLOWERING LOCUS T-like [K16223]
123186466: protein FLOWERING LOCUS T-like [K16223]
123147298: protein SUPPRESSOR OF PHYA-105 1-like [K16240]
123183200: protein SUPPRESSOR OF PHYA-105 1-like [K16240]
123060540: transcription factor HY5-like [K16241]
123127245: transcription factor HY5-like [K16241]
123136934: transcription factor HY5-like [K16241]
123162655: transcription factor HY5-like [K16241]
123163826: transcription factor HY5-like [K16241]
